Phenylalanine metabolism - Sulfurospirillum deleyianum
KEGG pathway sdl00360
Organism: Sulfurospirillum deleyianum (Prokaryotes > Bacteria > Campylobacterota > Sulfurospirillum)
Genes are placed on KEGG's reference pathway by orthology. The organism may not use every step.
Class: Metabolism > Amino acid metabolism

## Reactions
* Phenylpyruvate <=> L-Phenylalanine. L-Phenylalanine + 2-Oxoglutarate <=> Phenylpyruvate + L-Glutamate (R00694, EC 2.6.1.1, 2.6.1.9). Catalysed by aspartate aminotransferase: Sdel_1291; histidinol-phosphate aminotransferase: Sdel_0217.
* D-Phenylalanine <=> Phenylpyruvate. D-Phenylalanine + 2-Oxoglutarate <=> Phenylpyruvate + D-Glutamate (R01582, EC 2.6.1.21). Catalysed by D-alanine transaminase: Sdel_1210.

## Compounds on the reference map, across all species
Pyruvate; Acetyl-CoA; Succinate; L-Phenylalanine; L-Tyrosine; Acetaldehyde; Succinyl-CoA; Fumarate; Phenylpyruvate; trans-Cinnamate; Benzoyl-CoA; Phenylacetyl-CoA; 2-Hydroxy-2,4-pentadienoate; Phenylacetaldehyde; 4-Hydroxyphenylacetate; 3-(2-Hydroxyphenyl)propanoate; trans-2-Hydroxycinnamate; alpha-Oxo-benzeneacetic acid; 3-Oxoadipyl-CoA; D-Phenylalanine; 2-Phenylacetamide; 2-Hydroxy-3-phenylpropenoate; N-Acetyl-L-phenylalanine; 4-Hydroxy-2-oxopentanoate; 3-(2,3-Dihydroxyphenyl)propanoate; Phenylacetylglutamine; 2-Hydroxy-6-oxonona-2,4-diene-1,9-dioate; Phenethylamine; 3-Hydroxyphenylacetate; Phenylacetylglycine; Phenyllactate; Phenylpropanoate; 2-Hydroxyphenylacetate; Phenylethyl alcohol; 2,6-Dihydroxyphenylacetate; Phenylacetic acid; 3-(3-Hydroxyphenyl)propanoic acid; cis-3-(Carboxy-ethyl)-3,5-cyclo-hexadiene-1,2-diol; trans-3-Hydroxycinnamate; cis-3-(3-Carboxyethenyl)-3,5-cyclohexadiene-1,2-diol; trans-2,3-Dihydroxycinnamate; 2-Hydroxy-6-ketononatrienedioate; 5-Carboxy-2-pentenoyl-CoA; (3S)-3-Hydroxyadipyl-CoA; Phenylglyoxylyl-CoA; 3-Oxo-5,6-dehydrosuberyl-CoA; 3-Oxo-5,6-dehydrosuberyl-CoA semialdehyde; 2-Oxepin-2(3H)-ylideneacetyl-CoA; 2-(1,2-Epoxy-1,2-dihydrophenyl)acetyl-CoA; Polyporic acid; Ascocorynin

## Related pathways
* Glycolysis / Gluconeogenesis; Citrate cycle (TCA cycle); Tyrosine metabolism; Benzoate degradation; Phenylalanine, tyrosine and tryptophan biosynthesis
